Organism: Winogradskyella pacifica. Proteins placed by automatic annotation (unreviewed entries).

Sub-pathway: FMN from riboflavin (ATP route)
Step 1 of 1: riboflavin kinase (EC 2.7.1.26); FAD synthase (EC 2.7.7.2). Genes: DFQ09_101653 (A0A3D9N6X8)
  riboflavin + ATP = FMN + ADP + H(+) [RHEA:14357]
  FMN + ATP + H(+) = FAD + diphosphate [RHEA:17237]

Pathway: FMN biosynthesis (cofactor biosynthesis) in Winogradskyella pacifica.
